Lipid metabolism > fatty acid biosynthesis > plastidial fatty acid synthase (ptFAS) system > enoyl-ACP reductase (ER)
Medicago truncatula, MapMan bin assignment (PLAZA 5.0)

Identifier: 5.1.4.5
Parent bin: Lipid metabolism > fatty acid biosynthesis > plastidial fatty acid synthase (ptFAS) system

Genes assigned to this bin (3):
- Medtr2g066850
- Medtr4g074950
- Medtr7g053290
